Cell cycle organisation > mitosis and meiosis > meiotic recombination
Lolium perenne, MapMan bin assignment (PLAZA 5.0)

Identifier: 13.3.5
Parent bin: Cell cycle organisation > mitosis and meiosis
Child terms with annotated genes: Cell cycle organisation > mitosis and meiosis > meiotic recombination > meiotic initiation (8); Cell cycle organisation > mitosis and meiosis > meiotic recombination > meiotic double strand break initiation (9); Cell cycle organisation > mitosis and meiosis > meiotic recombination > meiotic double strand break processing (7); Cell cycle organisation > mitosis and meiosis > meiotic recombination > DNA strand exchange (21); Cell cycle organisation > mitosis and meiosis > meiotic recombination > meiotic crossover (31); Cell cycle organisation > mitosis and meiosis > meiotic recombination > meiotic exit (1)

Cell cycle organisation > mitosis and meiosis > meiotic recombination > meiotic initiation (8):
- V3.Lp_chr1_0G8416
- V3.Lp_chr1_0G8826
- V3.Lp_chr4_0G1790
- V3.Lp_chr4_0G20328
- V3.Lp_chr4_0G6834
- V3.Lp_chr4_0G8748
- V3.Lp_chr5_0G2796
- V3.Lp_chr6_0G17812

Cell cycle organisation > mitosis and meiosis > meiotic recombination > meiotic double strand break initiation (9):
- V3.Lp_chr2_0G14144
- V3.Lp_chr3_0G9276
- V3.Lp_chr4_0G28198
- V3.Lp_chr4_0G5332
- V3.Lp_chr5_0G8998
- V3.Lp_chr6_0G2866
- V3.Lp_chr7_0.1G10506
- V3.Lp_chr7_0.1G4520
- V3.Lp_chr7_0.1G6732

Cell cycle organisation > mitosis and meiosis > meiotic recombination > meiotic double strand break processing (7):
V3.Lp_chr6_0G4248, V3.Lp_chr7_0.1G3376, V3.Lp_chr2_0G22302, V3.Lp_chr3_0G1634, V3.Lp_chr7_0.1G3380, V3.Lp_chr1_0G8842, V3.Lp_chr7_0.1G7018

Cell cycle organisation > mitosis and meiosis > meiotic recombination > DNA strand exchange (21):
V3.Lp_chr1_0G2358 V3.Lp_chr1_0G3180 V3.Lp_chr1_0G3606 V3.Lp_chr1_0G6266 V3.Lp_chr1_0G910 V3.Lp_chr1_0G914 V3.Lp_chr2_0G3010 V3.Lp_chr2_0G7296 V3.Lp_chr3_0G10170 V3.Lp_chr3_0G12676 V3.Lp_chr3_0G2286 V3.Lp_chr4_0G29774 V3.Lp_chr4_0G7090 V3.Lp_chr5_0G18386 V3.Lp_chr5_0G7928 V3.Lp_chr6_0G11230 V3.Lp_chr6_0G12178 V3.Lp_chr6_0G12186 V3.Lp_chr6_0G17452 V3.Lp_chr6_0G9708 V3.Lp_chr7_0.1G10900

Cell cycle organisation > mitosis and meiosis > meiotic recombination > meiotic crossover (31):
- V3.Lp_chr1_0G11352
- V3.Lp_chr1_0G16750
- V3.Lp_chr2_0G11884
- V3.Lp_chr2_0G14882
- V3.Lp_chr2_0G14990
- V3.Lp_chr2_0G15860
- V3.Lp_chr2_0G16914
- V3.Lp_chr2_0G21966
- V3.Lp_chr2_0G22790
- V3.Lp_chr2_0G5236
- V3.Lp_chr2_0G8550
- V3.Lp_chr3_0G15380
- V3.Lp_chr3_0G21536
- V3.Lp_chr3_0G24112
- V3.Lp_chr3_0G24114
- V3.Lp_chr3_0G24116
- V3.Lp_chr3_0G24138
- V3.Lp_chr4_0G11742
- V3.Lp_chr4_0G20884
- V3.Lp_chr4_0G25726
- V3.Lp_chr4_0G26664
- V3.Lp_chr4_0G3288
- V3.Lp_chr5_0G16820
- V3.Lp_chr5_0G18198
- V3.Lp_chr5_0G2418
- V3.Lp_chr6_0G12444
- V3.Lp_chr6_0G6772
- V3.Lp_chr6_0G7526
- V3.Lp_chr7_0.1G10080
- V3.Lp_chr7_0.1G1326
- V3.Lp_chr7_0.1G8152

Cell cycle organisation > mitosis and meiosis > meiotic recombination > meiotic exit (1):
V3.Lp_chr5_0G17510
